KEAP1-NFE2L2 pathway

Organism: Gallus gallus
Source: Reactome R-GGA-9755511

Inferred computationally, by protein orthology, from the curated human pathway; names of forms and residue numbers follow that pathway's proteins.

Parent pathway: Cellular response to chemical stress
Sub-pathways:
- Regulation of BACH1 activity
- Nuclear events mediated by NFE2L2

References, PMID: 32284348, 29450944, 32640524, 32582032, 30610225, 29507103, 32649885

Steps, following the curated links (steps without a link are placed after those that make their inputs):

Step 1: KEAP1:CUL3:RBX1 ubiquitinates p-S349 SQSTM1 oligomer
p-S349 SQSTM1 oligomer:KEAP1:NEDD8-CUL3:RBX1 + 3 ubiquitin => ub-K420 p-S349 SQSTM1 oligomer:KEAP1:NEDD8-CUL3:RBX1
Location: cytosol
Catalysed by: p-S349 SQSTM1 oligomer:KEAP1:NEDD8-CUL3:RBX1, ubiquitin protein ligase activity (active unit: RBX1) (EC 2.3.2.-)
Where:
  p-S349 SQSTM1 oligomer:KEAP1:NEDD8-CUL3:RBX1 = complex of KEAP1:NEDD8-CUL3:RBX1, p-S349 SQSTM1 oligomer
  KEAP1:NEDD8-CUL3:RBX1 = complex of Ghost homologue of KEAP1, G76-NEDD8-K712-CUL3, RBX1
  G76-NEDD8-K712-CUL3: with neddylated lysine at 712
  p-S349 SQSTM1 oligomer = complex of 3 phospho-SQSTM1 {O-phospho-L-serine at 349}
  ubiquitin = any of UBA52(1-76), ubiquitin (RPS27A), RPS27A(1-76)
  ub-K420 p-S349 SQSTM1 oligomer:KEAP1:NEDD8-CUL3:RBX1 = complex of ub-K420 p-S349 SQSTM1 oligomer, KEAP1:NEDD8-CUL3:RBX1
  ub-K420 p-S349 SQSTM1 oligomer = complex of 3 phospho-SQSTM1 {O-phospho-L-serine at 349, ubiquitinylated lysine at 420}
References, PMID: 20378532, 32284348, 26117325, 28380357, 29233872
Followed by: step 2

Step 2: SESN1,SESN1 bind SQSTM1 and KEAP1
SESN1,2 + ub-K420 p-S349 SQSTM1 oligomer:KEAP1:NEDD8-CUL3:RBX1 => SESN1,2:ub-K420 p-S349 SQSTM1 oligomer:KEAP1:NEDD8-CUL3:RBX1
Location: cytosol
Where:
  SESN1,2 = any of SESN1-1, SESN2
  SESN1,2:ub-K420 p-S349 SQSTM1 oligomer:KEAP1:NEDD8-CUL3:RBX1 = complex of SESN1,2, ub-K420 p-S349 SQSTM1 oligomer:KEAP1:NEDD8-CUL3:RBX1
References, PMID: 25040165, 23274085
Followed by: step 3

Step 3: CUL3:RBX1 ubiquitinates KEAP1
SESN1,2:ub-K420 p-S349 SQSTM1 oligomer:KEAP1:NEDD8-CUL3:RBX1 + 3 ubiquitin => SESN1,SESN2:ub-K420 p-S349 SQSTM1 oligomer:ub-KEAP1:CUL3:RBX1
Location: cytosol
Catalysed by: SESN1,2:ub-K420 p-S349 SQSTM1 oligomer:KEAP1:NEDD8-CUL3:RBX1, ubiquitin protein ligase activity (active unit: RBX1) (EC 2.3.2.-)
Where:
  SESN1,SESN2:ub-K420 p-S349 SQSTM1 oligomer:ub-KEAP1:CUL3:RBX1 = complex of ub-K420 p-S349 SQSTM1 oligomer, SESN1,2, ub-KEAP1:NEDD8-CUL3:RBX1
  ub-KEAP1:NEDD8-CUL3:RBX1 = complex of G76-NEDD8-K712-CUL3, RBX1, Ghost homologue of ub-KEAP1
References, PMID: 22872865, 15983046

Step 4: NFE2L2 inducers bind to KEAP1:CUL3:RBX1:NFE2L2
NFE2L2 inducers + KEAP1:NEDD8-CUL3:RBX1:NFE2L2 => NFE2L2 inducers:KEAP1:CUL3:RBX1:NFE2L2
Location: cytosol
Where:
  NFE2L2 inducers = any of sulforaphane, MMF, DMF
  sulforaphane = sulforaphane [Guide to Pharmacology:6569]
  MMF = monomethyl fumarate [Guide to Pharmacology:5786]
  DMF = dimethyl fumarate [Guide to Pharmacology:7045]
  KEAP1:NEDD8-CUL3:RBX1:NFE2L2 = complex of NFE2L2, 2 KEAP1:NEDD8-CUL3:RBX1
  NFE2L2 inducers:KEAP1:CUL3:RBX1:NFE2L2 = complex of NFE2L2 inducers, KEAP1:NEDD8-CUL3:RBX1:NFE2L2
References, PMID: 32629403, 33009401, 32672401, 18504070, 16359182, 24623127, 21391649, 33791708, 30610225, 14585973, 33013262, 32152852, 25900414, 32284348, 14764894, 29111351, 32111265, 30599261, 25793262

Step 5: KEAP1:NEDD8-CUL3:RBX1 complex ubiquitinates NFE2L2
3 ubiquitin + KEAP1:NEDD8-CUL3:RBX1:NFE2L2 => ub-NFE2L2:KEAP1:NEDD8-CUL3:RBX1
Location: cytosol
Catalysed by: KEAP1:NEDD8-CUL3:RBX1:NFE2L2, ubiquitin protein ligase activity (active unit: RBX1) (EC 2.3.2.-)
Inhibitors (-): ROS | NFE2L2 inducers:KEAP1:CUL3:RBX1:NFE2L2
Where:
  ub-NFE2L2:KEAP1:NEDD8-CUL3:RBX1 = complex of 2 KEAP1:NEDD8-CUL3:RBX1, ub-NFE2L2
  ub-NFE2L2: with ubiquitinylated lysine
  ROS = reactive oxygen species
References, PMID: 32284348, 15367669, 15282312
Followed by: step 11

Step 6: MUL1 ubiquitinates UBXN7
3 ubiquitin + UBXN7 => ub-UBXN7
Location: cytosol
Catalysed by: MUL1 dimer [mitochondrial outer membrane], ubiquitin protein ligase activity (EC 2.3.2.-)
Where:
  ub-UBXN7: with ubiquitinylated lysine at 14, ubiquitinylated lysine at 412
  MUL1 dimer = complex of 2 MUL1
References, PMID: 12101228, 9887101, 33444648, 15367669, 10878807, 10535940, 10973499, 15601839, 12538644, 32005965, 15282312, 15572695, 28115426
Followed by: step 7

Step 7: ub UBXN7 is degraded by the 26S proteasome
ub-UBXN7 => ubiquitin
Location: cytosol
Catalysed by: 26S proteasome, endopeptidase activity
Where:
  26S proteasome = complex of 19S regulatory particle, 20S core particle
  19S regulatory particle = complex of 19S RP base, 19S RP lid
  19S RP base = complex of PSMC4:PSMC5, PSMC3:PSMC6, PSMD1, PSMC2:PSMC1:PSMD2, ADRM1
  PSMC4:PSMC5 = complex of Ghost homologue of PSMC4, PSMC5
  PSMC3:PSMC6 = complex of PSMC3, PSMC6
  PSMC2:PSMC1:PSMD2 = complex of PSMC2:PSMC1, PSMD2
  PSMC2:PSMC1 = complex of PSMC2 (RCJMB04_2j13), PSMC1
  19S RP lid = complex of 19S RP lid particle 2, PSMD8
  19S RP lid particle 2 = complex of 19S RP Lid Module 1, 19S RP lid particle 3
  19S RP Lid Module 1 = complex of PSMD7:PSMD12:PSMD13:PSMD14, PSMD11
  PSMD7:PSMD12:PSMD13:PSMD14 = complex of PSMD7, PSMD12, PSMD13, PSMD14
  19S RP lid particle 3 = complex of PSMD3, Ghost homologue of SEM1, PSMD6
  20S core particle = complex of 2 20S CP outer ring, 2 20S CP inner ring
  20S CP outer ring = complex of PSMA7, PSMA2, PSMA3 (RCJMB04_6b22), PSMA6, PSMA5, PSMA1, Ghost homologue of PSMA4
  20S CP inner ring = complex of Ghost homologue of PSMB3, PSMB1, cpsmb7, Ghost homologue of PSMB6, Ghost homologue of PSMB5, Ghost homologue of PSMB2, PSMB4
References, PMID: 33444648, 32005965

Step 8: TRIM21 ubiquitinates SQSTM1
3 ubiquitin + SQSTM1 => K7 ub-SQSTM1
Location: cytosol
Catalysed by: TRIM58(1-475), ubiquitin protein ligase activity (EC 2.3.2.-)
Where:
  K7 ub-SQSTM1: with ubiquitinylated lysine at 7
References, PMID: 32284348, 26942676

Step 9: SQSTM1 oligomerizes
3 SQSTM1 => SQSTM1 oligomer
Location: cytosol
Inhibitors (-): K7 ub-SQSTM1
Where:
  SQSTM1 oligomer = complex of 3 SQSTM1
References, PMID: 29233872, 16286508, 25921531, 21220506

Step 10: UBXN7 binds VCP hexamer:UBF1:NPLOC4
NPLOC4:UFD1:VCP hexamer + UBXN7 => UBXN7:NPLOC4:UBF1:VCP hexamer
Location: cytosol
Where:
  NPLOC4:UFD1:VCP hexamer = complex of VCP hexamer, NPLOC4:UFD1
  VCP hexamer = complex of 6 VCP
  NPLOC4:UFD1 = complex of UFD1, NPLOC4
  UBXN7:NPLOC4:UBF1:VCP hexamer = complex of UBXN7, VCP hexamer, NPLOC4:UFD1
References, PMID: 28115426, 18775313
Followed by: step 11

Step 11: UBXN7:UBF1:NPLOC4:VCP hexamer binds NFE2L2:CRL3 complex
UBXN7:NPLOC4:UBF1:VCP hexamer + ub-NFE2L2:KEAP1:NEDD8-CUL3:RBX1 => ub-NFE2L2:KEAP1:NEDD8-CUL3:RBX1:UBXN7:UBF1:NPLOC4:VCP hexamer
Location: cytosol
Where:
  ub-NFE2L2:KEAP1:NEDD8-CUL3:RBX1:UBXN7:UBF1:NPLOC4:VCP hexamer = complex of UBXN7:NPLOC4:UBF1:VCP hexamer, ub-NFE2L2:KEAP1:NEDD8-CUL3:RBX1
References, PMID: 33444648, 10811609, 29153394, 15652483, 11733065, 28115426

Step 12: NRF2 translocates into nucleus
p-NFE2L2 [cytosol] => p-NFE2L2 [nucleoplasm]
Activated by: p-T308,S473-AKT1 [cytosol]
Where:
  p-NFE2L2 = any of phospho-NFE2L2 {O-phospho-L-serine, O-phospho-L-threonine}
  p-T308,S473-AKT1: with O-phospho-L-threonine at 308, O-phospho-L-serine at 473
References, PMID: 14688281, 24298019, 29450944, 16962933, 21734707, 17979524, 33859744, 32640524, 18238777, 29526543, 22789539
Leads on, in another pathway, to: GSK3B phosphorylates p-NFE2L2 (in GSK3B and BTRC:CUL1-mediated-degradation of NFE2L2); NFE2L2 binds CREBBP,EP300 (in Nuclear events mediated by NFE2L2)

Step 13: PRKCI phosphorylates NFE2L2
NFE2L2 + ATP => ADP + phospho-NFE2L2 {O-phospho-L-serine at 40}
Location: cytosol
Catalysed by: PRKCI, protein serine/threonine kinase activity (EC 2.7.11.-)
References, PMID: 12700136

Step 14: 26S proteasome degrades Ub-NFE2L2
ub-NFE2L2 => ubiquitin
Location: cytosol
Catalysed by: 26S proteasome, endopeptidase activity
References, PMID: 12682069, 15282312

Members (sub-pathways included) (50): ADRM1, AKT1, BACH1, BTRC, CREBBP, CUL1, CUL3, EP300, GSK3A, MAFK, MUL1, NFE2L2, NPLOC4, PRDX1, PRKCI, PSMA1, PSMA2, PSMA5, PSMA6, PSMA7, PSMB1, PSMB4, PSMC1, PSMC3, PSMC5, PSMC6, PSMD1, PSMD11, PSMD12, PSMD13, PSMD14, PSMD2, PSMD3, PSMD6, PSMD7, PSMD8, RBX1, RCJMB04_2j13, RCJMB04_6b22, RPS27A, SESN1, SESN2, SQSTM1, SRXN1, TRIM58, UBA52, UBXN7, UFD1, VCP, cpsmb7